Lipids in Caulobacter segnis ATCC 21756
Subsystem of EMBL GEMs Caulobacter segnis ATCC 21756, a genome-scale metabolic model of Caulobacter segnis ATCC 21756. It holds 5 reactions and 4 genes.
The model file names no subsystems; reactions are grouped by the subsystem or pathway that their identifiers have in BiGG, VMH, KEGG or MetaCyc, so a group may be only a fragment of its pathway.

- Acetyl-CoA + Decanoyl CoA ⇌ 3-Oxododecanoyl-CoA + CoA in the cytosol. Acetyl CoA C acyltransferase  decanoyl CoA (EC 2.3.1.16), encoded by B7G68_RS18355.
- Acetyl-CoA + Dodecanoyl CoA n C120CoA ⇌ 3-Oxotetradecanoyl-CoA + CoA in the cytosol. Acetyl CoA C acyltransferase  dodecanoyl CoA, encoded by B7G68_RS18355.
- O2 + 2 2-Methylbutanoyl-CoA → 2 H2O + 2 Trans-2-Methylbut-2-enoyl-CoA in the cytosol. Acyl CoA dehydrogenase  2 methylbutnoyl CoA (EC 1.3.99.2), encoded by B7G68_RS10395 or B7G68_RS19220.
- NAD+ + Decanoyl CoA ⇌ Trans-Dec-2-enoyl-CoA + H+ + NADH in the cytosol. Acyl CoA dehydrogenase  decanoyl CoA (EC 1.1.1, 1.3.99.3), encoded by B7G68_RS08490.
- NAD+ + Dodecanoyl CoA n C120CoA ⇌ H+ + NADH + Trans Dodec 2 enoyl CoA in the cytosol. Acyl CoA dehydrogenase  dodecanoyl CoA, encoded by B7G68_RS08490.

Genes: B7G68_RS18355, B7G68_RS10395, B7G68_RS19220, B7G68_RS08490